Response to phosphate deficiency

Organism: Nelumbo nucifera
Source: Plant Reactome R-NNU-9031225; GO: phosphate ion homeostasis (GO:0055062)

Inferred computationally, by protein orthology, from the curated rice pathway; names of forms and residue numbers follow that pathway's proteins.

Parent pathway: Responses to stimuli: abiotic stimuli and stresses

Steps (the source gives no order):

Reaction 1: Vesicular trafficking of PT2
Inputs: Homologues of PT8 [endoplasmic reticulum lumen]
Outputs: Homologues of PT8 [plasma membrane]
Where:
  Homologues of PT8 = any of NNU_03433-RA, NNU_10429-RA, NNU_10430-RA, NNU_03436-RA

Reaction 2: Vesicular trafficking of PT8
Inputs: Homologues of PT8 [endoplasmic reticulum lumen]
Outputs: Homologues of PT8 [plasma membrane]

Members (4): NNU_03433-RA, NNU_03436-RA, NNU_10429-RA, NNU_10430-RA